Organism: Zosterops hypoxanthus. Proteins placed by automatic annotation (unreviewed entries).

Sub-pathway: 5-amino-1-(5-phospho-D-ribosyl)imidazole from N(2)-formyl-N(1)-(5-phospho-D-ribosyl)glycinamide
Step 2 of 2: phosphoribosylformylglycinamidine cyclo-ligase (EC 6.3.3.1); phosphoribosylamine--glycine ligase (EC 6.3.4.13); phosphoribosylglycinamide formyltransferase 1 (EC 2.1.2.2). Genes: Gart (ZOSHYP_R14200, A0A7L2KE23)
  2-formamido-N(1)-(5-O-phospho-beta-D-ribosyl)acetamidine + ATP = 5-amino-1-(5-phospho-beta-D-ribosyl)imidazole + ADP + phosphate + H(+) [RHEA:23032]
  5-phospho-beta-D-ribosylamine + glycine + ATP = N(1)-(5-phospho-beta-D-ribosyl)glycinamide + ADP + phosphate + H(+) [RHEA:17453]
  N(1)-(5-phospho-beta-D-ribosyl)glycinamide + (6R)-10-formyltetrahydrofolate = N(2)-formyl-N(1)-(5-phospho-beta-D-ribosyl)glycinamide + (6S)-5,6,7,8-tetrahydrofolate + H(+) [RHEA:15053]

Sub-pathway: 5-amino-1-(5-phospho-D-ribosyl)imidazole-4-carboxamide from 5-amino-1-(5-phospho-D-ribosyl)imidazole-4-carboxylate
Step 2 of 2: adenylosuccinate lyase (EC 4.3.2.2). Genes: Adsl (ZOSHYP_R05193, A0A7L2L5U5)
  (2S)-2-[5-amino-1-(5-phospho-beta-D-ribosyl)imidazole-4-carboxamido]succinate = 5-amino-1-(5-phospho-beta-D-ribosyl)imidazole-4-carboxamide + fumarate [RHEA:23920]
  N(6)-(1,2-dicarboxyethyl)-AMP = fumarate + AMP [RHEA:16853]

Sub-pathway: IMP from 5-formamido-1-(5-phospho-D-ribosyl)imidazole-4-carboxamide
Step 1 of 1: IMP cyclohydrolase (EC 3.5.4.10); phosphoribosylaminoimidazolecarboxamide formyltransferase (EC 2.1.2.3). Genes: Atic (ZOSHYP_R10755, A0A7L2KJJ8)
  IMP + H2O = 5-formamido-1-(5-phospho-D-ribosyl)imidazole-4-carboxamide [RHEA:18445]
  (6R)-10-formyltetrahydrofolate + 5-amino-1-(5-phospho-beta-D-ribosyl)imidazole-4-carboxamide = 5-formamido-1-(5-phospho-D-ribosyl)imidazole-4-carboxamide + (6S)-5,6,7,8-tetrahydrofolate [RHEA:22192]
  10-formyldihydrofolate + 5-amino-1-(5-phospho-beta-D-ribosyl)imidazole-4-carboxamide = 5-formamido-1-(5-phospho-D-ribosyl)imidazole-4-carboxamide + 7,8-dihydrofolate [RHEA:59144]

Not placed at a step:
Other members. Genes: Airc (ZOSHYP_R03752, A0A7L2KED6)

Pathway: IMP biosynthesis via de novo pathway (purine metabolism) in Zosterops hypoxanthus.
